Histidine metabolism in Salipiger mucosus DSM 16094
Subsystem of EMBL GEMs Salipiger mucosus DSM 16094, a genome-scale metabolic model of Salipiger mucosus DSM 16094. It holds 12 reactions and 15 genes.
The model file names no subsystems; reactions are grouped by the subsystem or pathway that their identifiers have in BiGG, VMH, KEGG or MetaCyc, so a group may be only a fragment of its pathway.

reaction | equation | compartment | EC | gene rule | PMID
Allantoate amidinohydrolase  reversible | Allantoate + H2O ⇌ (-)-Ureidoglycolate + Urea | cytosol | 3.5.3.4 | WP_020040827.1 or WP_020042092.1 | -
N-Formyl-L-glutamate amidohydrolase | H2O + N-Formyl-L-glutamate → Formate + L-Glutamate + 2 H+ | cytosol | 3.5.1.68 | WP_020038469.1 | -
Histidinol-phosphate transaminase | L-Glutamate + 3-(Imidazol-4-yl)-2-oxopropyl phosphate → 2-Oxoglutarate + L-Histidinol phosphate | cytosol | 2.6.1.9 | WP_020040495.1 | -
Histidinol-phosphatase | H2O + L-Histidinol phosphate → L-Histidinol + Phosphate | cytosol | 3.1.3.15 | WP_021119723.1 | -
Histidinol dehydrogenase | H2O + L-Histidinol + 2 Nicotinamide adenine dinucleotide → 3 H+ + L-Histidine + 2 Nicotinamide adenine dinucleotide - reduced | cytosol | 1.1.1.23 | WP_020039765.1 or WP_020041361.1 | -
Phosphoribosylpyrophosphate synthetase | ATP + Alpha-D-Ribose 5-phosphate ⇌ AMP + H+ + 5-Phospho-alpha-D-ribose 1-diphosphate | cytosol | 2.7.6.1 | WP_020043003.1 | -
ATP phosphoribosyltransferase | ATP + 5-Phospho-alpha-D-ribose 1-diphosphate → Diphosphate + 1-(5-Phosphoribosyl)-ATP | cytosol | 2.4.2.17 | WP_020043744.1 | -
Phosphoribosyl-ATP pyrophosphatase | H2O + 1-(5-Phosphoribosyl)-ATP → H+ + Diphosphate + 1-(5-Phosphoribosyl)-AMP | cytosol | 3.6.1.31 | WP_020039961.1 or WP_020042943.1 | -
Phosphoribosyl-AMP cyclohydrolase | H2O + 1-(5-Phosphoribosyl)-AMP → 1-(5-Phosphoribosyl)-5-[(5-phosphoribosylamino)methylideneamino]imidazole-4-carboxamide | cytosol | 3.5.4.19 | WP_020039961.1 | -
1-(5-phosphoribosyl)-5-[(5-phosphoribosylamino)methylideneamino)imidazole-4-carboxamide isomerase | 1-(5-Phosphoribosyl)-5-[(5-phosphoribosylamino)methylideneamino]imidazole-4-carboxamide ⇌ 5-[(5-phospho-1-deoxyribulos-1-ylamino)methylideneamino]-1-(5-phosphoribosyl)imidazole-4-carboxamide | cytosol | 5.3.1.16 | WP_020042946.1 | -
Imidazole-glycerol-3-phosphate synthase | L-Glutamine + 5-[(5-phospho-1-deoxyribulos-1-ylamino)methylideneamino]-1-(5-phosphoribosyl)imidazole-4-carboxamide → 5-Amino-1-(5-Phospho-D-ribosyl)imidazole-4-carboxamide + D-erythro-1-(Imidazol-4-yl)glycerol 3-phosphate + L-Glutamate + H+ | cytosol | 4.1.3.- | WP_020042944.1 and WP_020042948.1 | -
Imidazoleglycerol-phosphate dehydratase | D-erythro-1-(Imidazol-4-yl)glycerol 3-phosphate → H2O + 3-(Imidazol-4-yl)-2-oxopropyl phosphate | cytosol | 4.2.1.19 | WP_020042950.1 | -

Genes: WP_020040827.1, WP_020042092.1, WP_020043744.1, WP_020039765.1, WP_020041361.1, WP_021119723.1, WP_020040495.1, WP_020042944.1, WP_020042948.1, WP_020042950.1, WP_020038469.1, WP_020039961.1, WP_020042943.1, WP_020042946.1, WP_020043003.1